Target: Nr1h3
Organism: Rattus norvegicus (translated from human by orthology)
Evidence: text mining, prediction, high-throughput screens or automatic expansion of pathway diagrams; not curated as such by hand
Identifier: A0A8I6ACE5

Text-mined or predicted regulation:
1. Nr1h3 induces transcription of Nr1h3 [ExTRI, FANTOM4, ReMap, DoRothEA confidence B; PMID 11604492, 11875109, 12054659, 12198243, 12470296, 12470667, 12554745, 14680824, 15292368, 16249184, 17054913, 19229075, 19588995, 19933273, 21310851, 22367754, 23639777, 24277692]
2. Nr1h2 (Oxysterols receptor LXR-beta) induces transcription of Nr1h3 [ExTRI; PMID 11875109, 12470667, 22194611]
3. Ppara (Peroxisome proliferator-activated receptor alpha) induces transcription of Nr1h3 [GEREDB; PMID 12595494, 18498712, 18758514]
4. A0A8I6A803 represses transcription of Nr1h3 [GEREDB; PMID 18055760]
5. A6IPW7 induces transcription of Nr1h3 [ExTRI; PMID 20080977]
6. A6KC47 induces transcription of Nr1h3 [ExTRI; PMID 17054913]
7. Cebpb (CCAAT/enhancer-binding protein beta) induces transcription of Nr1h3 [ExTRI; PMID 12054659]
8. D3ZGG0 induces transcription of Nr1h3 [ExTRI; PMID 17628006]
9. Esr1 induces transcription of Nr1h3 [ExTRI, PAZAR, DoRothEA confidence D; PMID 24277692]
10. Hes1 (Transcription factor HES-1) induces transcription of Nr1h3 [ExTRI; PMID 14680824]
11. Nfia induces transcription of Nr1h3 [ExTRI; PMID 11741331]
12. Nr1h4 represses transcription of Nr1h3 [GEREDB; PMID 10360171]
13. Srebf2 induces transcription of Nr1h3 [GEREDB; PMID 16936198]
14. Yy1 regulates transcription of Nr1h3 [ENCODE-proximal, ORegAnno, DoRothEA confidence D; PMID 22951020]
15. Transcription factors without a cited paper, each regulates transcription of Nr1h3: A0A0G2JSI8 [RegNetwork, TRED, DoRothEA confidence D]; A0A8I5ZMQ8, E2f4, Egr1, Ets1, Fos, Foxa1, Prdm14 [PAZAR, DoRothEA confidence D]; A6HRJ3, A6IQQ6, A6KIC0, Esr2, Etv4, Tgif2, Zfp658 [ReMap, DoRothEA confidence D]; A6JL60, Rad21, Taf1, Tfap2a [ENCODE-proximal]; Gata2, Hnf4a [HOCOMOCO, PAZAR, DoRothEA confidence C]; Tfap2c [ENCODE-proximal, PAZAR, DoRothEA confidence D]